# Vesicle trafficking > post-Golgi trafficking > vacuolar protein sorting

Organism: Arabidopsis thaliana
Source: MapMan bin assignment (PLAZA 5.0)

Vesicle trafficking > post-Golgi trafficking > vacuolar protein sorting > lytic vacuole sorting receptor (VSR) (7):
VSR6 VSR3 VSR5 VSR2 VSR1 VSR4 VSR7

Vesicle trafficking > post-Golgi trafficking > vacuolar protein sorting > storage vacuole sorting receptor (RMR) (6):
AT1G22670, AT1G35625, AT1G35630, AT1G71980, AT4G09560, RMR1

Vesicle trafficking > post-Golgi trafficking > vacuolar protein sorting > regulatory factor (COV1) (4):
LCV1, COV1, LCV3, LCV2

Identifier: 22.3.3
Parent bin: Vesicle trafficking > post-Golgi trafficking
Child terms with annotated genes: Vesicle trafficking > post-Golgi trafficking > vacuolar protein sorting > lytic vacuole sorting receptor (VSR) (7); Vesicle trafficking > post-Golgi trafficking > vacuolar protein sorting > storage vacuole sorting receptor (RMR) (6); Vesicle trafficking > post-Golgi trafficking > vacuolar protein sorting > regulatory factor (COV1) (4)
